Organism: Nitratidesulfovibrio vulgaris Hildenborough, genome GCF_000195755.1 (Thermodesulfobacteriota); 2 of 4 orthologous groups of one pathway present.

- SerA, Phosphoglycerate dehydrogenase (COG0111; EC 1.1.1.95): DVU_RS01665 (WP_010937646.1, 301 aa)
- GlyA, Glycine/serine hydroxymethyltransferase (COG0112; EC 2.1.2.1): DVU_RS05685 (WP_010938499.1, 412 aa)
Not found in this genome: SerC (COG1932), SerB (COG0560)

Pathway or system: Serine biosynthesis.
